A KEGG organism pathway
Organism: Legionella lansingensis (Prokaryotes > Bacteria > other Gammaproteobacteria > Legionella)
The steps and any description are KEGG's general ones. This genome's genes are matched to them by orthology.

Genes:
  44548918_02143: 5-formyltetrahydrofolate cyclo-ligase [K01934; EC 6.3.3.2]
  folA (44548918_00210): dihydrofolate reductase [K00287; EC 1.5.1.3]
  glyA (44548918_02082): serine hydroxymethyltransferase [K00600; EC 2.1.2.1]
  thyA (44548918_00083): thymidylate synthase [K00560; EC 2.1.1.45]
  metH (44548918_00657): Methionine synthase [K00548; EC 2.1.1.13]

The pathway described above: Folate transport and metabolism - Legionella lansingensis
KEGG pathway llg04981
Class: Organismal Systems > Digestive system
